UMP biosynthesis via de novo pathway in Flavobacterium cyanobacteriorum

Class: Pyrimidine metabolism. Proteins placed by automatic annotation (unreviewed entries).

Sub-pathway: (S)-dihydroorotate from bicarbonate
Step 1 of 3: carbamoyl-phosphate synthase (glutamine-hydrolyzing) (EC 6.3.5.5); glutaminase (EC 3.5.1.2). Genes: carA (CHU92_06240, A0A255Z9S9)
  hydrogencarbonate + L-glutamine + 2 ATP + H2O = carbamoyl phosphate + L-glutamate + 2 ADP + phosphate + 2 H(+) [RHEA:18633]
  L-glutamine + H2O = L-glutamate + NH4(+) [RHEA:15889]
Step 2 of 3: aspartate carbamoyltransferase (EC 2.1.3.2). Genes: pyrB (CHU92_05705, A0A255Z9P2)
  carbamoyl phosphate + L-aspartate = N-carbamoyl-L-aspartate + phosphate + H(+) [RHEA:20013]

Sub-pathway: orotate from (S)-dihydroorotate (quinone route)
Step 1 of 1: dihydroorotate dehydrogenase (quinone) (EC 1.3.5.2). Genes: pyrD (CHU92_01985, A0A255ZX63)
  (S)-dihydroorotate + a quinone = orotate + a quinol [RHEA:30187]

Sub-pathway: UMP from orotate
Step 1 of 2: orotate phosphoribosyltransferase (EC 2.4.2.10). Genes: pyrE (CHU92_06815, A0A255ZB11)
  orotidine 5'-phosphate + diphosphate = orotate + 5-phospho-alpha-D-ribose 1-diphosphate [RHEA:10380]
Step 2 of 2: orotidine-5'-phosphate decarboxylase (EC 4.1.1.23). Genes: pyrF (CHU92_10175, A0A255Z597)
  orotidine 5'-phosphate + H(+) = UMP + CO2 [RHEA:11596]
